One subsystem of EMBL GEMs Sporosarcina koreensis Q1, a genome-scale metabolic model of Sporosarcina koreensis Q1: 25 reactions and 13 genes.
The model file names no subsystems; reactions are grouped by the subsystem or pathway that their identifiers have in BiGG, VMH, KEGG or MetaCyc, so a group may be only a fragment of its pathway.

reaction | equation | compartment | EC | gene rule | PMID
D-alanine-D-alanine dipeptidase | D-Alanyl-D-alanine + H2O -> 2 D-Alanine | cytosol | 3.4.13.22 | WP_060207906.1 | -
Murein D,D-endopeptidase (murein5px4p) (periplasm) | H2O + Two disacharide linked murein units, pentapeptide crosslinked tetrapeptide (A2pm->D-ala) (middle of chain) -> Two linked disacharide pentapeptide and tetrapeptide murein units (uncrosslinked, middle of chain) | periplasm | - | WP_060210539.1 | -
Murein D,D-endopeptidase (murein4px4px4p) (periplasm) | H2O + Three disacharide linked murein units (tetrapeptide crosslinked tetrapeptide (A2pm->D-ala) & tetrapeptide corsslinked tetrapeptide (A2pm->D-ala)) (middle of chain) -> Three disacharide linked murein units (tetrapeptide crosslinked tetrapeptide (A2pm->D-ala), one uncrosslinked tetrapaptide) (middle of chain) | periplasm | - | WP_060210539.1 | -
Murein lytic transglycosylase (murein4px4p4p) (periplasm) | Three disacharide linked murein units (tetrapeptide crosslinked tetrapeptide (A2pm->D-ala), one uncrosslinked tetrapaptide) (middle of chain) -> N-Acetyl-D-glucosamine(anhydrous)N-Acetylmuramyl-tetrapeptide + Two disacharide linked murein units, tetrapeptide corsslinked tetrapeptide (A2pm->D-ala) (middle of chain) | periplasm | - | WP_060206113.1 | -
GlcNAc-anhMurNAc tetrapeptide transport in via proton symport (periplasm) | N-Acetyl-D-glucosamine(anhydrous)N-Acetylmuramyl-tetrapeptide [periplasm] + H+ [periplasm] -> N-Acetyl-D-glucosamine(anhydrous)N-Acetylmuramyl-tetrapeptide [cytosol] + H+ [cytosol] | several | - | - | -
N-Acetyl-D-glucosamine(anhydrous)N-Acetylmuramyl-tetrapeptide amidase | N-Acetyl-D-glucosamine(anhydrous)N-Acetylmuramyl-tetrapeptide + H2O -> L-alanine-D-glutamate-meso-2,6-diaminoheptanedioate-D-alanine + N-Acetyl-D-glucosamine(anhydrous)N-Acetylmuramic acid | cytosol | - | - | -
Tetrapeptide L,D-carboxypeptidase | L-alanine-D-glutamate-meso-2,6-diaminoheptanedioate-D-alanine + H2O -> L-alanine-D-glutamate-meso-2,6-diaminoheptanedioate + D-Alanine | cytosol | - | WP_060203580.1 or WP_060204918.1 | -
L-alanyl-gamma-D-glutamyl-meso-diaminopimelate hydrolase | L-alanine-D-glutamate-meso-2,6-diaminoheptanedioate + H2O -> Meso-2,6-Diaminoheptanedioate + L-alanine-D-glutamate | cytosol | - | - | -
L-alanyl-gamma-glutamate epimerase | L-alanine-D-glutamate <-> L-alanine-L-glutamate | cytosol | 5.1.1.20 | - | -
L-alanyl-gamma-L-glutamate peptidase | L-alanine-L-glutamate + H2O -> L-Alanine + L-Glutamate | cytosol | 3.4.13.18 | WP_060206476.1 | -
UDP-N-acetylmuramate:L-alanyl-gamma-D-glutamyl-meso-diaminopimelate ligase | L-alanine-D-glutamate-meso-2,6-diaminoheptanedioate + ATP + UDP-N-acetylmuramate -> ADP + H+ + Phosphate + UDP-N-acetylmuramoyl-L-alanyl-D-gamma-glutamyl-meso-2,6-diaminopimelate | cytosol | - | - | -
N-Acetyl-D-glucosamine(anhydrous)N-Acetylmuramyl beta -1,4-N-acetylglucosaminidase | N-Acetyl-D-glucosamine(anhydrous)N-Acetylmuramic acid + H2O -> N-Acetyl-D-glucosamine + 1,6-anhydrous-N-Acetylmuramate | cytosol | - | WP_060204446.1 | -
N-acetylglucosamine kinase | N-Acetyl-D-glucosamine + ATP -> N-Acetyl-D-glucosamine 6-phosphate + ADP + H+ | cytosol | 2.7.1.59 | - | -
1,6-anhydrous-N-Acetylmuramate kinase | 1,6-anhydrous-N-Acetylmuramate + ATP + H2O -> N-acetylmuramate 6-phosphate + ADP + H+ | cytosol | - | WP_060204458.1 | -
N-Acetyl-D-glucosamine(anhydrous)N-Acetylmuramyl-tetrapeptide L,D-carboxypeptidase | N-Acetyl-D-glucosamine(anhydrous)N-Acetylmuramyl-tetrapeptide + H2O -> D-Alanine + N-Acetyl-D-glucosamine(anhydrous)N-Acetylmuramyl-tripeptide | cytosol | - | WP_060203580.1 or WP_060204918.1 | -
N-Acetyl-D-glucosamine(anhydrous)N-Acetylmuramyl-tripeptide beta -1,4-N-acetylglucosaminidase | N-Acetyl-D-glucosamine(anhydrous)N-Acetylmuramyl-tripeptide + H2O -> N-Acetyl-D-glucosamine + 1,6-anhydrous-N-Acetylmuramyl-tripeptide | cytosol | - | WP_060204446.1 | -
Anhydrous-N-Acetylmuramyl-tripeptide amidase | 1,6-anhydrous-N-Acetylmuramyl-tripeptide + H2O -> L-alanine-D-glutamate-meso-2,6-diaminoheptanedioate + 1,6-anhydrous-N-Acetylmuramate | cytosol | - | - | -
N-Acetyl-D-glucosamine(anhydrous)N-Acetylmuramyl-tetrapeptide beta -1,4-N-acetylglucosaminidase | N-Acetyl-D-glucosamine(anhydrous)N-Acetylmuramyl-tetrapeptide + H2O -> N-Acetyl-D-glucosamine + 1,6-anhydrous-N-Acetylmuramyl-tetrapeptide | cytosol | - | WP_060204446.1 | -
Anhydrous-N-Acetylmuramyl-tetrapeptide L,D-carboxypeptidase | 1,6-anhydrous-N-Acetylmuramyl-tetrapeptide + H2O -> D-Alanine + 1,6-anhydrous-N-Acetylmuramyl-tripeptide | cytosol | - | WP_060203580.1 or WP_060204918.1 | -
Murein D,D-endopeptidase (murein4px4p) (periplasm) | H2O + Two disacharide linked murein units, tetrapeptide corsslinked tetrapeptide (A2pm->D-ala) (middle of chain) -> Two linked disacharide tetrapeptide murein units (uncrosslinked, middle of chain) | periplasm | - | WP_060210539.1 | -
Murein lytic transglycosylase (murein4p4p) (periplasm) | Two linked disacharide tetrapeptide murein units (uncrosslinked, middle of chain) -> 2 N-Acetyl-D-glucosamine(anhydrous)N-Acetylmuramyl-tetrapeptide | periplasm | - | WP_060206113.1 | -
Murein L,D-endopeptidase (murein5px3p) (periplasm) | H2O + Two disacharide linked murein units, pentapeptide corsslinked tripeptide (A2pm->A2pm) (middle of chain) -> Two linked disacharide pentapeptide and tripeptide murein units (uncrosslinked, middle of chain) | periplasm | - | WP_060204548.1 or WP_060208068.1 or WP_060209221.1 or WP_082713664.1 or WP_082713672.1 | -
Murein lytic transglycosylase (murein4p3p) (periplasm) | Two linked disacharide tetrapeptide and tripeptide murein units (uncrosslinked, middle of chain) -> N-Acetyl-D-glucosamine(anhydrous)N-Acetylmuramyl-tripeptide + N-Acetyl-D-glucosamine(anhydrous)N-Acetylmuramyl-tetrapeptide | periplasm | - | WP_060206113.1 | -
GlcNAc-anhMurNAc tripeptide transport in via proton symport (periplasm) | N-Acetyl-D-glucosamine(anhydrous)N-Acetylmuramyl-tripeptide [periplasm] + H+ [periplasm] -> N-Acetyl-D-glucosamine(anhydrous)N-Acetylmuramyl-tripeptide [cytosol] + H+ [cytosol] | several | - | - | -
Murein lytic transglycosylase (murein3p3p) (periplasm) | Two linked disacharide tripeptide murein units (uncrosslinked, middle of chain) -> 2 N-Acetyl-D-glucosamine(anhydrous)N-Acetylmuramyl-tripeptide | periplasm | - | WP_060206113.1 | -

Subsystem: Murein Recycling